beta-Alanine metabolism - Eggerthella sp. YY7918
KEGG pathway eyy00410
Organism: Eggerthella sp. YY7918 (Prokaryotes > Bacteria > Actinomycetota > Eggerthella)
Genes are placed on KEGG's reference pathway by orthology. The organism may not use every step.
Class: Metabolism > Metabolism of other amino acids

[Reactions]
* L-Aspartate => beta-Alanine. L-Aspartate <=> beta-Alanine + CO2 (R00489, EC 4.1.1.15). Catalysed by glutamate decarboxylase: EGYY_01770.
* 3-Aminopropanal => beta-Alanine. 3-Aminopropanal + NAD+ + H2O <=> beta-Alanine + NADH + H+ (R00904, EC 1.2.1.3). Catalysed by aldehyde dehydrogenase (NAD+): EGYY_06650, EGYY_18160.
* 4-Aminobutyraldehyde => 4-Aminobutanoate. 4-Aminobutyraldehyde + NAD+ + H2O <=> 4-Aminobutanoate + NADH + H+ (R02549, EC 1.2.1.3). Catalysed by aldehyde dehydrogenase (NAD+): EGYY_06650, EGYY_18160.

[Compounds on the reference map, across all species]
Acetyl-CoA; L-Aspartate; Malonyl-CoA; beta-Alanine; Propanoyl-CoA; Uracil; L-Histidine; 3-Oxopropanoate; Spermidine; 4-Aminobutanoate; Malonate; Carnosine; 5,6-Dihydrouracil; 4-Aminobutyraldehyde; Spermine; Propynoate; Pantothenate; Propenoyl-CoA; 1,3-Diaminopropane; 3-Hydroxypropanoate; N-Acetyl-beta-alanine; beta-Alanyl-N(pi)-methyl-L-histidine; beta-Alanyl-CoA; 3-Ureidopropionate; D-4'-Phosphopantothenate; Quinolinate; beta-Alanyl-L-arginine; beta-Alanyl-L-lysine; 3-Aminopropanal; 3-Hydroxypropionyl-CoA; beta-Nitropropanoate; 3-Aminopropiononitrile

[Related pathways]
* Fatty acid biosynthesis; Pyrimidine metabolism; Alanine, aspartate and glutamate metabolism; Arginine and proline metabolism; Propanoate metabolism; Pantothenate and CoA biosynthesis
